Organism: Brugia pahangi. Proteins placed by automatic annotation (unreviewed entries).

Member: enoyl-CoA hydratase (EC 4.2.1.17); 3-hydroxyacyl-CoA dehydrogenase (EC 1.1.1.35); long-chain-3-hydroxyacyl-CoA dehydrogenase (EC 1.1.1.211). Genes: BPAG_LOCUS13738 (A0A0N4TXU9)
  a (3S)-3-hydroxyacyl-CoA = a (2E)-enoyl-CoA + H2O [RHEA:16105]
  a (3S)-3-hydroxyacyl-CoA + NAD(+) = a 3-oxoacyl-CoA + NADH + H(+) [RHEA:22432]
  a 4-saturated-(3S)-3-hydroxyacyl-CoA = a (3E)-enoyl-CoA + H2O [RHEA:20724]
  (3S)-hydroxyhexadecanoyl-CoA + NAD(+) = 3-oxohexadecanoyl-CoA + NADH + H(+) [RHEA:31159]
  (3S)-hydroxydecanoyl-CoA + NAD(+) = 3-oxodecanoyl-CoA + NADH + H(+) [RHEA:31187]
  (3S)-hydroxyoctanoyl-CoA + NAD(+) = 3-oxooctanoyl-CoA + NADH + H(+) [RHEA:31195]
  (3S)-hydroxyhexadecanoyl-CoA = (2E)-hexadecenoyl-CoA + H2O [RHEA:31163]
  (3S)-hydroxytetradecanoyl-CoA + NAD(+) = 3-oxotetradecanoyl-CoA + NADH + H(+) [RHEA:31167]
  (3S)-hydroxyoctanoyl-CoA = (2E)-octenoyl-CoA + H2O [RHEA:31199]
  (3S)-3-hydroxydodecanoyl-CoA = (2E)-dodecenoyl-CoA + H2O [RHEA:31075]
  (3S)-3-hydroxydodecanoyl-CoA + NAD(+) = 3-oxododecanoyl-CoA + NADH + H(+) [RHEA:31179]
  a long-chain (3S)-3-hydroxy fatty acyl-CoA + NAD(+) = a long-chain 3-oxo-fatty acyl-CoA + NADH + H(+) [RHEA:52656]
  1'-[1,2-di-(9Z,12Z-octadecadienoyl)-sn-glycero-3-phospho]-3'-[1-(9Z,12Z-octadecadienoyl)-sn-glycero-3-phospho]-glycerol + (9Z,12Z)-octadecadienoyl-CoA = 1',3'-bis-[1,2-di-(9Z,12Z-octadecadienoyl)-sn-glycero-3-phospho]-glycerol + CoA [RHEA:43672]
  1'-[1,2-di-(9Z,12Z-octadecadienoyl)-sn-glycero-3-phospho]-3'-[1-(9Z,12Z-octadecadienoyl)-sn-glycero-3-phospho]-glycerol + hexadecanoyl-CoA = 1'-[1,2-di-(9Z,12Z-octadecadienoyl)-sn-glycero-3-phospho]-3'-[1-(9Z,12Z-octadecadienoyl)-2-hexadecanoyl-sn-glycero-3-phospho]-glycerol + CoA [RHEA:43680]
  1'-[1,2-di-(9Z,12Z-octadecadienoyl)-sn-glycero-3-phospho]-3'-[1-(9Z,12Z-octadecadienoyl)-sn-glycero-3-phospho]-glycerol + (9Z)-octadecenoyl-CoA = 1'-[1,2-di-(9Z,12Z-octadecadienoyl)-sn-glycero-3-phospho]-3'-[1-(9Z,12Z-octadecadienoyl)-2-(9Z-octadecenoyl)-sn-glycero-3-phospho]-glycerol + CoA [RHEA:43676]
Other members. Genes: BPAG_LOCUS2825 (A0A0N4T3S5), BPAG_LOCUS3268 (A0A0N4T517), BPAG_LOCUS3860 (A0A0N4T6Q9)

Pathway: fatty acid beta-oxidation (lipid metabolism) in Brugia pahangi.
